Riboflavin/FAD biosynthesis in Synechococcus elongatus PCC 7942 FACHB-805

Genome GCF_000012525.1 (Cyanobacteriota); 8 of 12 orthologous groups present.

- ribA, GTP cyclohydrolase II (COG0807; EC 3.5.4.25): SYNPCC7942_RS07325 (WP_011378031.1, 561 aa)
- ArfB, 2-amino-5-formylamino-6-ribosylaminopyrimidin-4-one 5'-monophosphate deformylase (COG1402; EC 3.5.1.102): SYNPCC7942_RS03405 (WP_011243175.1, 248 aa), SYNPCC7942_RS08130 (WP_011378103.1, 271 aa)
- RibD1, Diaminohydroxyphosphoribosylaminopyrimidine deaminase (COG0117; EC 3.5.4.26): SYNPCC7942_RS01030 (WP_011377491.1, 368 aa)
- RibD2, 5-amino-6-(5-phosphoribosylamino)uracil reductase (COG1985; EC 1.1.1.193): SYNPCC7942_RS01030 (WP_011377491.1, 368 aa), SYNPCC7942_RS06075 (WP_011377905.1, 232 aa)
- RibB, 3,4-dihydroxy-2-butanone 4-phosphate synthase (COG0108; EC 4.1.99.12): SYNPCC7942_RS07325 (WP_011378031.1, 561 aa)
- RibE, 6,7-dimethyl-8-ribityllumazine synthase (COG0054; EC 2.5.1.78): SYNPCC7942_RS11395 (WP_011244164.1, 181 aa)
- RibC, Riboflavin synthase (COG0307; EC 2.5.1.9): SYNPCC7942_RS08285 (WP_011378116.1, 219 aa)
- RibF1, FAD synthase (COG0196; EC 2.7.7.2): SYNPCC7942_RS02505 (WP_011243340.1, 315 aa)
Not found in this genome: gch3 (COG2429), RibCA (COG1731), RifK (COG1339), RibL (COG0615)
